Protein translocation > chloroplast > inner envelope TIC translocation system > regulatory factor (Tic22)
Magnolia biondii, MapMan bin assignment (PLAZA 5.0)

Identifier: 23.1.3.6
Parent bin: Protein translocation > chloroplast > inner envelope TIC translocation system

Genes assigned to this bin (2):
- MBI02_g02986_MAGBIO
- MBI07_g02622_MAGBIO
